Membrane Metabolism in Phenylobacterium immobile ATCC 35973 strain E
Subsystem of EMBL GEMs Phenylobacterium immobile ATCC 35973 strain E, a genome-scale metabolic model of Phenylobacterium immobile ATCC 35973 strain E. It holds 10 reactions and 1 gene.
The model file names no subsystems; reactions are grouped by the subsystem or pathway that their identifiers have in BiGG, VMH, KEGG or MetaCyc, so a group may be only a fragment of its pathway.

1. FASm220
   3 H+ + (S)-Methylmalonyl-CoA + 2 Nicotinamide adenine dinucleotide phosphate - reduced + Arachidic acid -> CO2 + Coenzyme A + H2O + 2 Nicotinamide adenine dinucleotide phosphate + Methyl behenic acid  (cytosol)
   Genes: WP_091741511.1

2. FASm240
   3 H+ + (S)-Methylmalonyl-CoA + 2 Nicotinamide adenine dinucleotide phosphate - reduced + Methyl behenic acid -> CO2 + Coenzyme A + H2O + 2 Nicotinamide adenine dinucleotide phosphate + Dimethyl lignoceric acid  (cytosol)
   Genes: WP_091741511.1

3. FASm260
   3 H+ + (S)-Methylmalonyl-CoA + 2 Nicotinamide adenine dinucleotide phosphate - reduced + Dimethyl lignoceric acid -> CO2 + Coenzyme A + H2O + 2 Nicotinamide adenine dinucleotide phosphate + Tri-methyl hexacosanoate  (cytosol)
   Genes: WP_091741511.1

4. FASm280
   3 H+ + (S)-Methylmalonyl-CoA + 2 Nicotinamide adenine dinucleotide phosphate - reduced + Tri-methyl hexacosanoate -> CO2 + Coenzyme A + H2O + 2 Nicotinamide adenine dinucleotide phosphate + Tetra-methyl octacosanoate  (cytosol)
   Genes: WP_091741511.1

5. PDIMAS
   2 H+ + 2 Tetra-methyl octacosanoate + Phthiocerol A -> 2 H2O + Phthiocerol dimycocerosate A (Mtb)  (cytosol)

6. GGLUCT2
   5 L Glutamyl L alanine -> L-Alanine + 5-Oxoproline  (cytosol)

7. PREPTHS
   14 H+ + 2 Malonyl-CoA + 2 (S)-Methylmalonyl-CoA + 10 Nicotinamide adenine dinucleotide phosphate - reduced + Eicosanoyl-ACP (n-C20:0) -> 2 CO2 + 4 Coenzyme A + 5 H2O + 10 Nicotinamide adenine dinucleotide phosphate + Phthiocerol precursor bound ACP  (cytosol)

8. PREPHACPH
   H2O + Phthiocerol precursor bound ACP -> Acyl carrier protein + H+ + Phthiocerol precursor  (cytosol)

9. PHTHDLS
   H+ + Phthiocerol precursor -> CO2 + Phthiodolone  (cytosol)

10. PHTHS
   S-Adenosyl-L-methionine + Nicotinamide adenine dinucleotide phosphate - reduced + Phthiodolone -> S-Adenosyl-L-homocysteine + Nicotinamide adenine dinucleotide phosphate + Phthiocerol A  (cytosol)